Organism: Allium sativum
Source: MapMan bin assignment (PLAZA 5.0)

Genes assigned to this bin (2):
- Asa0G03853
- Asa6G07050

MapMan bin: RNA processing > RNA surveillance > exosome complex > EXO9 core complex > component MTR3/RRP41L
Identifier: 16.4.1.1.9
Parent bin: RNA processing > RNA surveillance > exosome complex > EXO9 core complex
